Valine, leucine and isoleucine degradation - Sinorhizobium alkalisoli
KEGG pathway eak00280
Organism: Sinorhizobium alkalisoli (Prokaryotes > Bacteria > Alphaproteobacteria > Sinorhizobium)
The steps and any description are KEGG's general ones. This genome's genes are matched to them by orthology.
Class: Metabolism > Amino acid metabolism

Leucine degradation, leucine => acetoacetate + acetyl-CoA (module M00036, complete in this genome)
Step 1: L-Leucine <=> 4-Methyl-2-oxopentanoate. L-Leucine + 2-Oxoglutarate <=> 4-Methyl-2-oxopentanoate + L-Glutamate (R01090, EC 2.6.1.42). Catalysed by branched-chain amino acid aminotransferase: EKH55_0600, EKH55_3442.
Step 2: 4-Methyl-2-oxopentanoate + Enzyme N6-(lipoyl)lysine => [Dihydrolipoyllysine-residue (2-methylpropanoyl)transferase] S-(3-methylbutanoyl)dihydrolipoyllysine. 4-Methyl-2-oxopentanoate + Thiamin diphosphate <=> 3-Methyl-1-hydroxybutyl-ThPP + CO2 (R07601, EC 1.2.4.4). Catalysed by 2-oxoisovalerate dehydrogenase E1 component subunit alpha: EKH55_2885; 2-oxoisovalerate dehydrogenase E1 component subunit beta: EKH55_2886; 2-oxoisovalerate dehydrogenase E1 component: EKH55_4840. Then: 3-Methyl-1-hydroxybutyl-ThPP + Enzyme N6-(lipoyl)lysine <=> [Dihydrolipoyllysine-residue (2-methylpropanoyl)transferase] S-(3-methylbutanoyl)dihydrolipoyllysine + Thiamin diphosphate (R07602, EC 1.2.4.4). Catalysed by 2-oxoisovalerate dehydrogenase E1 component subunit alpha: EKH55_2885; 2-oxoisovalerate dehydrogenase E1 component subunit beta: EKH55_2886; 2-oxoisovalerate dehydrogenase E1 component: EKH55_4840.
Step 3: [Dihydrolipoyllysine-residue (2-methylpropanoyl)transferase] S-(3-methylbutanoyl)dihydrolipoyllysine => 3-Methylbutanoyl-CoA + Enzyme N6-(dihydrolipoyl)lysine. 3-Methylbutanoyl-CoA + Enzyme N6-(dihydrolipoyl)lysine <=> CoA + [Dihydrolipoyllysine-residue (2-methylpropanoyl)transferase] S-(3-methylbutanoyl)dihydrolipoyllysine (R04097, EC 2.3.1.168). Catalysed by 2-oxoisovalerate dehydrogenase E2 component (dihydrolipoyl transacylase): EKH55_2887.
Step 4: Enzyme N6-(dihydrolipoyl)lysine => Enzyme N6-(lipoyl)lysine. Enzyme N6-(dihydrolipoyl)lysine + NAD+ <=> Enzyme N6-(lipoyl)lysine + NADH + H+ (R07618, EC 1.8.1.4). Catalysed by dihydrolipoyl dehydrogenase: EKH55_1224, EKH55_2888, EKH55_3006.
Step 5: From the product of step 3: 3-Methylbutanoyl-CoA => 3-Methylcrotonyl-CoA. 3-Methylbutanoyl-CoA + FAD <=> 3-Methylcrotonyl-CoA + FADH2 (R04095, EC 1.3.8.4, 1.3.8.7). Catalysed by acyl-CoA dehydrogenase: EKH55_2237; isovaleryl-CoA dehydrogenase: EKH55_5420.
Step 6: 3-Methylcrotonyl-CoA => 3-Methylglutaconyl-CoA. ATP + 3-Methylcrotonyl-CoA + HCO3- <=> ADP + Orthophosphate + 3-Methylglutaconyl-CoA (R04138, EC 6.4.1.4). Catalysed by 3-methylcrotonyl-CoA carboxylase alpha subunit: EKH55_5417; 3-methylcrotonyl-CoA carboxylase beta subunit: EKH55_5419.
Step 7: 3-Methylglutaconyl-CoA <=> (S)-3-Hydroxy-3-methylglutaryl-CoA. (S)-3-Hydroxy-3-methylglutaryl-CoA <=> 3-Methylglutaconyl-CoA + H2O (R02085, EC 4.2.1.18). Catalysed by methylglutaconyl-CoA hydratase: EKH55_5415.
Step 8: (S)-3-Hydroxy-3-methylglutaryl-CoA => Acetoacetate. (S)-3-Hydroxy-3-methylglutaryl-CoA <=> Acetyl-CoA + Acetoacetate (R01360, EC 4.1.3.4). Catalysed by hydroxymethylglutaryl-CoA lyase: EKH55_5416.

Propanoyl-CoA metabolism, propanoyl-CoA => succinyl-CoA (module M00741, complete in this genome)
Step 1: Propanoyl-CoA => (S)-Methylmalonyl-CoA. ATP + Propanoyl-CoA + HCO3- <=> ADP + Orthophosphate + (S)-Methylmalonyl-CoA (R01859, EC 6.4.1.3). Catalysed by propionyl-CoA carboxylase alpha subunit: EKH55_3727; propionyl-CoA carboxylase beta subunit: EKH55_3725.
Step 2: (S)-Methylmalonyl-CoA <=> (R)-Methylmalonyl-CoA. (R)-Methylmalonyl-CoA <=> (S)-Methylmalonyl-CoA (R02765, EC 5.1.99.1). Catalysed by methylmalonyl-CoA/ethylmalonyl-CoA epimerase: EKH55_1041.
Step 3: (R)-Methylmalonyl-CoA <=> Succinyl-CoA (R00833, EC 5.4.99.2). Catalysed by methylmalonyl-CoA mutase: EKH55_3728.

Further reactions
3-Methyl-2-oxobutanoic acid + Thiamin diphosphate => 2-Methyl-1-hydroxypropyl-ThPP. 3-Methyl-2-oxobutanoic acid + Thiamin diphosphate <=> 2-Methyl-1-hydroxypropyl-ThPP + CO2 (R07599, EC 1.2.4.4). Catalysed by 2-oxoisovalerate dehydrogenase E1 component subunit alpha: EKH55_2885; 2-oxoisovalerate dehydrogenase E1 component subunit beta: EKH55_2886; 2-oxoisovalerate dehydrogenase E1 component: EKH55_4840.
2-Methyl-1-hydroxypropyl-ThPP + Enzyme N6-(lipoyl)lysine <=> [Dihydrolipoyllysine-residue (2-methylpropanoyl)transferase] S-(2-methylpropanoyl)dihydrolipoyllysine + Thiamin diphosphate (R07600, EC 1.2.4.4). Catalysed by 2-oxoisovalerate dehydrogenase E1 component subunit alpha: EKH55_2885; 2-oxoisovalerate dehydrogenase E1 component subunit beta: EKH55_2886; 2-oxoisovalerate dehydrogenase E1 component: EKH55_4840.
(S)-3-Methyl-2-oxopentanoic acid + Thiamin diphosphate => 2-Methyl-1-hydroxybutyl-ThPP. (S)-3-Methyl-2-oxopentanoic acid + Thiamin diphosphate <=> 2-Methyl-1-hydroxybutyl-ThPP + CO2 (R07603, EC 1.2.4.4). Catalysed by 2-oxoisovalerate dehydrogenase E1 component subunit alpha: EKH55_2885; 2-oxoisovalerate dehydrogenase E1 component subunit beta: EKH55_2886; 2-oxoisovalerate dehydrogenase E1 component: EKH55_4840.
Enzyme N6-(lipoyl)lysine + 2-Methyl-1-hydroxybutyl-ThPP => [Dihydrolipoyllysine-residue (2-methylpropanoyl)transferase] S-(2-methylbutanoyl)dihydrolipoyllysine + Thiamin diphosphate. 2-Methyl-1-hydroxybutyl-ThPP + Enzyme N6-(lipoyl)lysine <=> [Dihydrolipoyllysine-residue (2-methylpropanoyl)transferase] S-(2-methylbutanoyl)dihydrolipoyllysine + Thiamin diphosphate (R07604, EC 1.2.4.4). Catalysed by 2-oxoisovalerate dehydrogenase E1 component subunit alpha: EKH55_2885; 2-oxoisovalerate dehydrogenase E1 component subunit beta: EKH55_2886; 2-oxoisovalerate dehydrogenase E1 component: EKH55_4840.
[Dihydrolipoyllysine-residue (2-methylpropanoyl)transferase] S-(2-methylbutanoyl)dihydrolipoyllysine => (S)-2-Methylbutanoyl-CoA + Enzyme N6-(dihydrolipoyl)lysine. (S)-2-Methylbutanoyl-CoA + Enzyme N6-(dihydrolipoyl)lysine <=> CoA + [Dihydrolipoyllysine-residue (2-methylpropanoyl)transferase] S-(2-methylbutanoyl)dihydrolipoyllysine (R03174, EC 2.3.1.168). Catalysed by 2-oxoisovalerate dehydrogenase E2 component (dihydrolipoyl transacylase): EKH55_2887.
(S)-2-Methylbutanoyl-CoA => 2-Methylbut-2-enoyl-CoA. (S)-2-Methylbutanoyl-CoA + Acceptor <=> 2-Methylbut-2-enoyl-CoA + Reduced acceptor (R03172, EC 1.3.8.7). Catalysed by acyl-CoA dehydrogenase: EKH55_2237.
2-Methylbut-2-enoyl-CoA => (2S,3S)-3-Hydroxy-2-methylbutanoyl-CoA. (2S,3S)-3-Hydroxy-2-methylbutanoyl-CoA <=> 2-Methylbut-2-enoyl-CoA + H2O (R04204, EC 4.2.1.17). Catalysed by enoyl-CoA hydratase: EKH55_3613; 3-hydroxyacyl-CoA dehydrogenase / enoyl-CoA hydratase / 3-hydroxybutyryl-CoA epimerase: EKH55_0138.
(2S,3S)-3-Hydroxy-2-methylbutanoyl-CoA <=> 2-Methylacetoacetyl-CoA. (2S,3S)-3-Hydroxy-2-methylbutanoyl-CoA + NAD+ <=> 2-Methylacetoacetyl-CoA + NADH + H+ (R04203, EC 1.1.1.35). Catalysed by 3-hydroxyacyl-CoA dehydrogenase / enoyl-CoA hydratase / 3-hydroxybutyryl-CoA epimerase: EKH55_0138.
Acetyl-CoA <=> Acetoacetyl-CoA. 2 Acetyl-CoA <=> CoA + Acetoacetyl-CoA (R00238, EC 2.3.1.9). Catalysed by acetyl-CoA C-acetyltransferase: EKH55_0139, EKH55_0500, EKH55_2889, EKH55_3193.
[Dihydrolipoyllysine-residue (2-methylpropanoyl)transferase] S-(2-methylpropanoyl)dihydrolipoyllysine => 2-Methylpropanoyl-CoA + Enzyme N6-(dihydrolipoyl)lysine. 2-Methylpropanoyl-CoA + Enzyme N6-(dihydrolipoyl)lysine <=> CoA + [Dihydrolipoyllysine-residue (2-methylpropanoyl)transferase] S-(2-methylpropanoyl)dihydrolipoyllysine (R02662, EC 2.3.1.168). Catalysed by 2-oxoisovalerate dehydrogenase E2 component (dihydrolipoyl transacylase): EKH55_2887.
2-Methylpropanoyl-CoA => 2-Methylprop-2-enoyl-CoA. 2-Methylpropanoyl-CoA + Acceptor <=> 2-Methylprop-2-enoyl-CoA + Reduced acceptor (R02661, EC 1.3.8.7). Catalysed by acyl-CoA dehydrogenase: EKH55_2237.
2-Methylprop-2-enoyl-CoA => (S)-3-Hydroxyisobutyryl-CoA. 2-Methylprop-2-enoyl-CoA + H2O <=> (S)-3-Hydroxyisobutyryl-CoA (R04224, EC 4.2.1.17). Catalysed by enoyl-CoA hydratase: EKH55_3613; 3-hydroxyacyl-CoA dehydrogenase / enoyl-CoA hydratase / 3-hydroxybutyryl-CoA epimerase: EKH55_0138.
(S)-3-Hydroxyisobutyrate <=> (S)-Methylmalonate semialdehyde. (S)-3-Hydroxyisobutyrate + NAD+ <=> (S)-Methylmalonate semialdehyde + NADH + H+ (R05066, EC 1.1.1.31). Catalysed by 3-hydroxyisobutyrate dehydrogenase: EKH55_3721.
(S)-Methylmalonate semialdehyde => Methylmalonate. (S)-Methylmalonate semialdehyde + NAD+ + H2O <=> Methylmalonate + NADH + H+ (R03869, EC 1.2.1.3). Catalysed by aldehyde dehydrogenase (NAD+): EKH55_4248, EKH55_5022, EKH55_5306.
Methylmalonate => (R)-Methylmalonyl-CoA. Methylmalonate + CoA + ATP <=> (R)-Methylmalonyl-CoA + AMP + Diphosphate (R03383, EC 6.2.1.-). Catalysed by malonyl-CoA/methylmalonyl-CoA synthetase: EKH55_4357.
3-Methylcrotonyl-CoA <=> 3-Hydroxyisovaleryl-CoA. 3-Hydroxyisovaleryl-CoA <=> 3-Methylcrotonyl-CoA + H2O (R04137, EC 4.2.1.17). Catalysed by enoyl-CoA hydratase: EKH55_3613; 3-hydroxyacyl-CoA dehydrogenase / enoyl-CoA hydratase / 3-hydroxybutyryl-CoA epimerase: EKH55_0138.
Acetoacetate => Acetoacetyl-CoA. ATP + Acetoacetate + CoA <=> AMP + Diphosphate + Acetoacetyl-CoA (R01357, EC 6.2.1.16). Catalysed by acetoacetyl-CoA synthetase: EKH55_0308.
L-Valine <=> 3-Methyl-2-oxobutanoic acid. L-Valine + 2-Oxoglutarate <=> 3-Methyl-2-oxobutanoic acid + L-Glutamate (R01214, EC 2.6.1.42). Catalysed by branched-chain amino acid aminotransferase: EKH55_0600, EKH55_3442.
2-Methyl-3-oxopropanoate => Propanoyl-CoA. 2-Methyl-3-oxopropanoate + CoA + NAD+ <=> Propanoyl-CoA + CO2 + NADH + H+ (R00922, EC 1.2.1.27). Catalysed by malonate-semialdehyde dehydrogenase (acetylating) / methylmalonate-semialdehyde dehydrogenase: EKH55_0313.
L-Isoleucine <=> (S)-3-Methyl-2-oxopentanoic acid. L-Isoleucine + 2-Oxoglutarate <=> (S)-3-Methyl-2-oxopentanoic acid + L-Glutamate (R02199, EC 2.6.1.42). Catalysed by branched-chain amino acid aminotransferase: EKH55_0600, EKH55_3442.
L-3-Aminoisobutanoate <=> (S)-Methylmalonate semialdehyde. L-Alanine + (S)-Methylmalonate semialdehyde <=> Pyruvate + L-3-Aminoisobutanoate (R04187, EC 2.6.1.18). Catalysed by beta-alanine--pyruvate transaminase: EKH55_2402, EKH55_3223.

Other genes on the map
EKH55_1744: 2-hydroxy-3-oxopropionate reductase

Modules complete in this genome
Leucine degradation, leucine => acetoacetate + acetyl-CoA (M00036)
Propanoyl-CoA metabolism, propanoyl-CoA => succinyl-CoA (M00741)
